# Redox homeostasis > glutathione-based redox regulation > glutathione S-transferase activities

Organism: Salvia bowleyana
Source: MapMan bin assignment (PLAZA 5.0)

Redox homeostasis > glutathione-based redox regulation > glutathione S-transferase activities > class zeta glutathione S-transferase (4):
SalBow5G4353, SalBow3G3421, SalBow5G1731, SalBow3G4388

Redox homeostasis > glutathione-based redox regulation > glutathione S-transferase activities > class tau glutathione S-transferase (24):
SalBow3G1118 SalBow7G4738 SalBow4G2765 SalBow5G4155 SalBow4G1064 SalBow4G2622 SalBow7G1838 SalBow2G3207 SalBow7G4745 SalBow2G0423 SalBow1G7467 SalBow4G2781 SalBow1G3061 SalBow7G4640 SalBow8G3599 SalBow2G1970 SalBow7G0290 SalBow2G1118 SalBow5G3783 SalBow2G0971 SalBow7G3822 SalBow5G4479 SalBow1G0525 SalBow2G2899

Redox homeostasis > glutathione-based redox regulation > glutathione S-transferase activities > class phi glutathione S-transferase (4):
- SalBow7G2178
- SalBow3G4098
- SalBow3G4345
- SalBow3G1413

Redox homeostasis > glutathione-based redox regulation > glutathione S-transferase activities > class lambda glutathione S-transferase (3):
- SalBow3G2006
- SalBow3G4309
- SalBow4G1260

Identifier: 10.3.3
Parent bin: Redox homeostasis > glutathione-based redox regulation
Child terms with annotated genes: Redox homeostasis > glutathione-based redox regulation > glutathione S-transferase activities > class zeta glutathione S-transferase (4); Redox homeostasis > glutathione-based redox regulation > glutathione S-transferase activities > class tau glutathione S-transferase (24); Redox homeostasis > glutathione-based redox regulation > glutathione S-transferase activities > class phi glutathione S-transferase (4); Redox homeostasis > glutathione-based redox regulation > glutathione S-transferase activities > class lambda glutathione S-transferase (3)
